L-histidine biosynthesis in Methylacidimicrobium cyclopophantes

Class: Amino-acid biosynthesis. Proteins placed by automatic annotation (unreviewed entries).

Sub-pathway: L-histidine from 5-phospho-alpha-D-ribose 1-diphosphate
Step 1 of 9: ATP phosphoribosyltransferase (EC 2.4.2.17). Genes: hisG (MAMC_01908, A0A5E6MEH1)
  1-(5-phospho-beta-D-ribosyl)-ATP + diphosphate = 5-phospho-alpha-D-ribose 1-diphosphate + ATP [RHEA:18473]
Step 3 of 9: phosphoribosyl-AMP cyclohydrolase (EC 3.5.4.19); phosphoribosyl-ATP diphosphatase (EC 3.6.1.31). Genes: hisI (MAMC_01952, A0A5E6MEY8)
  1-(5-phospho-beta-D-ribosyl)-5'-AMP + H2O = 1-(5-phospho-beta-D-ribosyl)-5-[(5-phospho-beta-D-ribosylamino)methylideneamino]imidazole-4-carboxamide [RHEA:20049]
  1-(5-phospho-beta-D-ribosyl)-ATP + H2O = 1-(5-phospho-beta-D-ribosyl)-5'-AMP + diphosphate + H(+) [RHEA:22828]
Step 4 of 9: 1-(5-phosphoribosyl)-5-[(5-phosphoribosylamino)methylideneamino]imidazole-4-carboxamide isomerase (EC 5.3.1.16). Genes: hisA (MAMC_01819, A0A5E6MFK1)
  1-(5-phospho-beta-D-ribosyl)-5-[(5-phospho-beta-D-ribosylamino)methylideneamino]imidazole-4-carboxamide = 5-[(5-phospho-1-deoxy-D-ribulos-1-ylimino)methylamino]-1-(5-phospho-beta-D-ribosyl)imidazole-4-carboxamide [RHEA:15469]
Step 5 of 9: imidazole glycerol-phosphate synthase (EC 4.3.2.10). Genes: hisF (MAMC_01188, A0A5E6MBT8)
  5-[(5-phospho-1-deoxy-D-ribulos-1-ylimino)methylamino]-1-(5-phospho-beta-D-ribosyl)imidazole-4-carboxamide + L-glutamine = D-erythro-1-(imidazol-4-yl)glycerol 3-phosphate + 5-amino-1-(5-phospho-beta-D-ribosyl)imidazole-4-carboxamide + L-glutamate + H(+) [RHEA:24793]
Step 5 of 9: imidazole glycerol-phosphate synthase (EC 4.3.2.10); glutaminase (EC 3.5.1.2). Genes: hisH (MAMC_01818, A0A5E6MF84)
  5-[(5-phospho-1-deoxy-D-ribulos-1-ylimino)methylamino]-1-(5-phospho-beta-D-ribosyl)imidazole-4-carboxamide + L-glutamine = D-erythro-1-(imidazol-4-yl)glycerol 3-phosphate + 5-amino-1-(5-phospho-beta-D-ribosyl)imidazole-4-carboxamide + L-glutamate + H(+) [RHEA:24793]
  L-glutamine + H2O = L-glutamate + NH4(+) [RHEA:15889]
Step 6 of 9: imidazoleglycerol-phosphate dehydratase (EC 4.2.1.19). Genes: hisB (MAMC_00568, A0A5E6MHD8)
  D-erythro-1-(imidazol-4-yl)glycerol 3-phosphate = 3-(imidazol-4-yl)-2-oxopropyl phosphate + H2O [RHEA:11040]
Step 7 of 9: histidinol-phosphate transaminase (EC 2.6.1.9). Genes: hisC (MAMC_00378, A0A5E6M9S0), hisC (MAMC_00547, A0A5E6MHB2)
  L-histidinol phosphate + 2-oxoglutarate = 3-(imidazol-4-yl)-2-oxopropyl phosphate + L-glutamate [RHEA:23744]
Step 8 of 9: histidinol-phosphatase (EC 3.1.3.15). Genes: E3.1.3.15B (MAMC_00503, A0A5E6M6W3), E3.1.3.15B (MAMC_00109, A0A5E6M878)
  L-histidinol phosphate + H2O = L-histidinol + phosphate [RHEA:14465]
